A KEGG organism pathway
Organism: Parascardovia denticolens (Prokaryotes > Bacteria > Actinomycetota > Parascardovia)
Derived from the reference map by orthology, which does not show that the pathway is active here.

## Interactions and regulation (reference wiring, genes placed by orthology)
Key: -> activation, -| inhibition, => induced expression, =| repressed expression, --- binding, -+- dissociation, ..> indirect effect, -/- lost interaction, ... state change.
Orthophosphate is linked to PSDT_1140 [senX3] (relation type not given)

## Genes
PSDT_1140: two-component sensor kinase [K07768; EC 2.7.13.3]
PSDT_0341: phosphate ABC transporter substrate binding component [K02040]
PSDT_0119: putative protease [K08372; EC 3.4.21.-]
PSDT_0001: chromosomal replication initiator protein DnaA [K02313]
PSDT_0105: conserved hypothetical protein [K02283; EC 7.4.2.8]
PSDT_0106: conserved hypothetical protein [K12510]
PSDT_0107: conserved hypothetical protein [K12511]
PSDT_0494: glutamine synthase [K01915; EC 6.3.1.2]
PSDT_0977: glutamine synthase [K01915; EC 6.3.1.2]
PSDT_1157: acetyl-CoA acetyltransferase [K00626; EC 2.3.1.9]
PSDT_1188: putative transcriptional regulator [K10914]
PSDT_1132: phosphatase [K25307; EC 3.1.3.48]

Name of this pathway: Two-component system - Parascardovia denticolens
KEGG pathway pdo02020
Class: Environmental Information Processing > Signal transduction
